Organism: Solanum tuberosum
Source: MapMan bin assignment (PLAZA 5.0)

Genes assigned to this bin (2):
- LOC102599895 (ubiquitin carboxyl-terminal hydrolase isozyme L5)
- PGSC0003DMG400010378

MapMan bin: Protein homeostasis > ubiquitin-proteasome system > ubiquitin-fold protein deconjugation > ubiquitin deconjugation > UCH deubiquitinase activities > deubiquitinase (UCH1/2)
Identifier: 19.2.3.1.3.1
Parent bin: Protein homeostasis > ubiquitin-proteasome system > ubiquitin-fold protein deconjugation > ubiquitin deconjugation > UCH deubiquitinase activities
